Organism: Neohortaea acidophila. Proteins placed by automatic annotation (unreviewed entries).

Member: glycine hydroxymethyltransferase (EC 2.1.2.1). Genes: BDY17DRAFT_300049 (A0A6A6PPG9), BDY17DRAFT_6164 (A0A6A6Q5J0)
  (6R)-5,10-methylene-5,6,7,8-tetrahydrofolate + glycine + H2O = (6S)-5,6,7,8-tetrahydrofolate + L-serine [RHEA:15481]
Member: formate--tetrahydrofolate ligase (EC 6.3.4.3). Genes: BDY17DRAFT_299155 (A0A6A6PU81)
  (6S)-5,6,7,8-tetrahydrofolate + formate + ATP = (6R)-10-formyltetrahydrofolate + ADP + phosphate [RHEA:20221]
Other members. Genes: BDY17DRAFT_316858 (A0A6A6PUS8), BDY17DRAFT_94255 (A0A6A6PXR0)

Pathway: tetrahydrofolate interconversion (one-carbon metabolism) in Neohortaea acidophila.
